Organism: Streptosporangium sandarakinum. Proteins placed by automatic annotation (unreviewed entries).

Other members. Genes: HDA43_002782 (A0A852UZQ7)

Pathway: acetoin degradation (ketone degradation) in Streptosporangium sandarakinum.
